# Biosynthesis of various plant secondary metabolites - Quatrionicoccus australiensis
KEGG pathway qau00999
Organism: Quatrionicoccus australiensis (Prokaryotes > Bacteria > Betaproteobacteria > Quatrionicoccus)
Genes are placed on KEGG's reference pathway by orthology. The organism may not use every step.
Class: Metabolism > Biosynthesis of other secondary metabolites

Reactions
- L-Methionine => S-Adenosyl-L-methionine. Orthophosphate + Diphosphate + S-Adenosyl-L-methionine <=> ATP + L-Methionine + H2O (R00177, EC 2.5.1.6). Catalysed by S-adenosylmethionine synthetase: metK (KI612_00870).
- 3-Dehydroshikimate => 3,5-Dehydroshikimate. 3-Dehydroshikimate + NADP+ <=> 3,5-Dehydroshikimate + NADPH + H+ (R12885, EC 1.1.1.25). Catalysed by shikimate dehydrogenase: aroE (KI612_18525).
